EMBL GEMs Caldisericum exile AZM16c01: Amino acids and related molecules
Organism: Caldisericum exile AZM16c01
5 reactions and 2 genes.
The model file names no subsystems; reactions are grouped by the subsystem or pathway that their identifiers have in BiGG, VMH, KEGG or MetaCyc, so a group may be only a fragment of its pathway.

reaction | equation | compartment | EC | gene rule | PMID
ARGN_1: Arginase | L-Arginine + H2O → Urea + L Ornithine | cytosol | 3.5.3.1 | - | -
OCBT_1: Ornithine carbamoyltransferase | Carbamoyl phosphate + L Ornithine ⇌ L-Citrulline + H+ + Phosphate | cytosol | 2.1.3.3 | WP_014453495.1 | -
IZPN_1: Imidazolonepropionase | H2O + 4-Imidazolone-5-propanoate → N-Formimidoyl-L-glutamate | cytosol | 3.5.2, 3.5.2.7 | WP_014453859.1 | -
MMSDHir: Methylmalonate semialdehyde dehydrogenase  acylating | CoA + NAD+ + S Methylmalonate semialdehyde → CO2 + NADH + Propanoyl-CoA | cytosol | - | - | -
SHSL3: O succinylhomoserine lyase  methanethiol | O-Succinyl-L-homoserine + Methanethiol → H+ + L-Methionine + Succinate | cytosol | 4.2.99.9 | - | -